# Biosynthesis of various plant secondary metabolites - Frateuria edaphi
KEGG pathway fed00999
Organism: Frateuria edaphi (Prokaryotes > Bacteria > other Gammaproteobacteria > Frateuria)
Derived from the reference map by orthology, which does not show that the pathway is active here.
Class: Metabolism > Biosynthesis of other secondary metabolites

[Reactions]
L-Methionine => S-Adenosyl-L-methionine. Orthophosphate + Diphosphate + S-Adenosyl-L-methionine <=> ATP + L-Methionine + H2O (R00177, EC 2.5.1.6). Catalysed by S-adenosylmethionine synthetase: metK (LQ772_01970).
cis-beta-D-Glucosyl-2-hydroxycinnamate => cis-2-Hydroxycinnamate. cis-beta-D-Glucosyl-2-hydroxycinnamate + H2O <=> cis-2-Hydroxycinnamate + D-Glucose (R04998, EC 3.2.1.21). Catalysed by beta-glucosidase: bglX (LQ772_11545).
3-Dehydroshikimate => 3,5-Dehydroshikimate. 3-Dehydroshikimate + NADP+ <=> 3,5-Dehydroshikimate + NADPH + H+ (R12885, EC 1.1.1.25). Catalysed by shikimate dehydrogenase: aroE (LQ772_16935).
